D-ribose degradation in Astyanax mexicanus

Class: Carbohydrate metabolism. Proteins placed by automatic annotation (unreviewed entries).

Sub-pathway: D-ribose 5-phosphate from beta-D-ribopyranose
Step 2 of 2: ribokinase (EC 2.7.1.15). Genes: RBKS (W5KX45)
  D-ribose + ATP = D-ribose 5-phosphate + ADP + H(+) [RHEA:13697]
